# Virion - Lassa virus and SFTS virus - Mauremys reevesii (Reeves's turtle)
KEGG pathway mrv03273
Organism: Mauremys reevesii (Reeves's turtle) (Eukaryotes > Animals > Reptiles > Testudines)
The steps and any description are KEGG's general ones. This genome's genes are matched to them by orthology.
Class: Genetic Information Processing > Information processing in viruses

Genes
* DAG1 (120368579): dystroglycan 1 [K06265]
* TFRC (120371731): transferrin receptor protein 1 [K06503]
* LAMP2 (120371875): lysosome-associated membrane glycoprotein 2 isoform X1 [K06528]
* LAMP1 (120388138): lysosome-associated membrane glycoprotein 1 [K06528]
* LOC120391212 (120391212): macrophage mannose receptor 1-like [K06563]
* 120391413: hepatic lectin-like isoform X1 [K06563]
* LOC120391414 (120391414): hepatic lectin-like isoform X1 [K06563]
* NRP2 (120374434): neuropilin-2 isoform X1 [K06819]
* MYH9 (120371285): myosin-9 [K10352]
* MYH11 (120373401): myosin-11 isoform X1 [K10352]
* MYH10 (120383183): myosin-10 isoform X1 [K10352]
* LOC120388589 (120388589): LOW QUALITY PROTEIN: myosin-10-like [K10352]
* PCDH9 (120369475): protocadherin-9 isoform X1 [K16498]
* PCDH1 (120370321): protocadherin-1 isoform X1 [K16498]
* PCDH11X (120371681): protocadherin-11 X-linked isoform X1 [K16498]
* PCDH20 (120396503): protocadherin-20 [K16498]
* PCDH7 (120406865): protocadherin-7 [K16498]
